One subsystem of KBase model GCF_000725365.1, a genome-scale metabolic model of Terribacillus saccharophilus: 5 reactions and 9 genes.
The model file names no subsystems; reactions are grouped by the subsystem or pathway that their identifiers have in BiGG, VMH, KEGG or MetaCyc, so a group may be only a fragment of its pathway.

1. cellobiose glucohydrolase, EC 3.2.1.21
   H2O + CELB -> 2 beta-D-Glucose  (cytosol)
   Genes: GZ22_RS07595 and GZ22_RS02440 and GZ22_RS15380 and GZ22_RS15530

2. beta-D-Glucose 1-phosphate 1,6-phosphomutase, EC 5.4.2.6
   beta-D-Glucose 1-phosphate <-> beta-D-Glucose 6-phosphate  (cytosol)
   Genes: GZ22_RS11805

3. alpha,alpha-Trehalose-6-phosphate phosphoglucohydrolase, EC 3.2.1.122, 3.2.1.93
   H2O + Trehalose 6-phosphate <-> D-Glucose + D-glucose-6-phosphate  (cytosol)
   Genes: treC [GZ22_RS01170] and GZ22_RS12320

4. Maltose-6'-phosphate 6-phosphoglucohydrolase, EC 3.2.1.122
   H2O + maltose-6-phosphate -> D-Glucose + D-glucose-6-phosphate  (cytosol)
   Genes: GZ22_RS00715 and GZ22_RS03410

5. cellobiose glucohydrolase, EC 3.2.1.21, 3.2.1.74
   H2O + CELB -> 2 D-Glucose  (cytosol)
   Genes: GZ22_RS07595 and GZ22_RS15380 and GZ22_RS15530 and GZ22_RS02440

Genes: GZ22_RS07595, GZ22_RS02440, GZ22_RS15380, GZ22_RS15530, GZ22_RS11805, treC, GZ22_RS12320, GZ22_RS00715, GZ22_RS03410

Subsystem: Starch and sucrose metabolism